Phosphatidylglycerol biosynthesis in Folsomia candida

Class: Phospholipid metabolism. Proteins placed by automatic annotation (unreviewed entries).

Sub-pathway: phosphatidylglycerol from CDP-diacylglycerol
Step 1 of 2: CDP-diacylglycerol--glycerol-3-phosphate 1-phosphatidyltransferase (EC 2.7.8.5). Genes: Fcan01_12865 (A0A226E2F3)
  a CDP-1,2-diacyl-sn-glycerol + sn-glycerol 3-phosphate = a 1,2-diacyl-sn-glycero-3-phospho-(1'-sn-glycero-3'-phosphate) + CMP + H(+) [RHEA:12593]
